Nicotinate and nicotinamide metabolism in unclassified Cloacibacillus (metagenomic species pangenome msp_0846)
Subsystem of Gut microbiome atlas model msp_0846, a genome-scale metabolic model of unclassified Cloacibacillus (metagenomic species pangenome msp_0846). It holds 12 reactions.
The model file names no subsystems; reactions are grouped by the subsystem or pathway that their identifiers have in BiGG, VMH, KEGG or MetaCyc, so a group may be only a fragment of its pathway.

reaction | equation | compartment | EC | gene rule | PMID
NAD+ phosphohydrolase | H2O + NAD -> AMP + Nicotinamide ribonucleotide | cytosol | 3.6.1.22, 3.6.1.9 | - | -
ATP:nicotinamide-nucleotide adenylyltransferase | ATP + Nicotinamide ribonucleotide <-> NAD + PPi | cytosol | 2.7.7.1, 2.7.7.18 | - | -
Nicotinamide-D-ribonucleotide amidohydrolase | H2O + Nicotinamide ribonucleotide -> NH3 + Nicotinate ribonucleotide | cytosol | 3.5.1.42 | - | -
Nicotinate D-ribonucleotide:pyrophosphate phosphoribosyltransferase | PPi + Nicotinate ribonucleotide <-> H+ + PRPP + Niacin | cytosol | 2.4.2.11 | - | -
ATP:nicotinamide-nucleotide adenylyltransferase | ATP + Nicotinate ribonucleotide <-> PPi + Deamido-NAD | cytosol | 2.7.7.1, 2.7.7.18 | - | -
Deamido-NAD+:L-glutamine amido-ligase (AMP-forming) | H2O + ATP + L-Glutamine + Deamido-NAD -> NAD + PPi + AMP + L-Glutamate | cytosol | 6.3.5.1 | - | -
Deamino-NAD+ nucleotidohydrolase | H2O + Deamido-NAD -> AMP + Nicotinate ribonucleotide | cytosol | 3.6.1.9, 3.6.1.22 | - | -
Nicotinate D-ribonucleotide phosphohydrolase | H2O + Nicotinate ribonucleotide -> Phosphate + H+ + Nicotinate D-ribonucleoside | cytosol | 3.1.3.5 | - | -
Nicotinamide ribonucleotide phosphohydrolase | H2O + Nicotinamide ribonucleotide -> Phosphate + H+ + N-Ribosylnicotinamide | cytosol | 3.1.3.5 | - | -
ATP:NAD+ 2'-phosphotransferase | ATP + NAD -> NADP + ADP | cytosol | 2.7.1.23 | - | -
L-aspartate oxidase | O2 + L-Aspartate -> H2O2 + H+ + Iminoaspartate | cytosol | 1.4.3.16 | - | -
2,3-Dimethylmalate pyruvate-lyase | 2,3-Dimethylmalate -> Pyruvate + Propionate | cytosol | 4.1.3.32 | - | -